Oropetium_20150105_15183 targets
Oropetium thomaeum, PlantRegMap

Method: promoter motif matches that lie in conserved elements or pass the FunTFBS conservation filter

Targets with a functional binding site (FunTFBS) (7):
Oropetium_20150105_21859 Oropetium_20150105_11815 Oropetium_20150105_12696 Oropetium_20150105_14492 Oropetium_20150105_18142 Oropetium_20150105_00540 Oropetium_20150105_18320

Targets with a motif in a conserved element (18):
Oropetium_20150105_02880, Oropetium_20150105_18643, Oropetium_20150105_24240, Oropetium_20150105_12950, Oropetium_20150105_25080, Oropetium_20150105_16228, Oropetium_20150105_03035, Oropetium_20150105_04221, Oropetium_20150105_10488, Oropetium_20150105_11822, Oropetium_20150105_23695, Oropetium_20150105_19359, Oropetium_20150105_11416, Oropetium_20150105_00737, Oropetium_20150105_23244, Oropetium_20150105_26307, Oropetium_20150105_20123, Oropetium_20150105_17790
